EMBL GEMs Thiomicrospira aerophila AL3: Cofactor and Prosthetic Group Biosynthesis
Organism: Thiomicrospira aerophila AL3
120 reactions and 96 genes.
The model file names no subsystems; reactions are grouped by the subsystem or pathway that their identifiers have in BiGG, VMH, KEGG or MetaCyc, so a group may be only a fragment of its pathway.

1. 4-aminobenzoate synthase (ADCL), EC 4.1.3.38
   4-amino-4-deoxychorismate → 4-Aminobenzoate + H+ + Pyruvate  (cytosol)
   Genes: WP_006459320.1 or WP_006459321.1

2. Dihydropteroate synthase (DHPS2), EC 2.5.1.15
   4-Aminobenzoate + 6-hydroxymethyl-dihydropterin pyrophosphate → Dihydropteroate + Diphosphate  (cytosol)
   Genes: WP_006459430.1

3. Dihydrofolate synthase (DHFS), EC 6.3.2.17
   ATP + Dihydropteroate + L-Glutamate → ADP + 7,8-Dihydrofolate + H+ + Phosphate  (cytosol)
   Genes: WP_006459437.1

4. Dihydrofolate reductase (DHFR), EC 1.5.1.3
   7,8-Dihydrofolate + H+ + NADPH ⇌ NADP+ + 5,6,7,8-Tetrahydrofolate  (cytosol)
   Genes: WP_006459756.1 or WP_006460949.1

5. S-adenosylmethione:2-demthylmenaquinole methyltransferase (menaquinone 8) (AMMQLT8), EC 2.1.1.163
   2-Demethylmenaquinol 8 + S-Adenosyl-L-methionine → S-Adenosyl-L-homocysteine + H+ + Menaquinol 8  (cytosol)
   Genes: WP_006459819.1

6. 4-amino-2-methyl-5-phosphomethylpyrimidine synthetase (AMPMS)
   5-amino-1-(5-phospho-D-ribosyl)imidazole + H2O → 4-Amino-2-methyl-5-phosphomethylpyrimidine + 2 Formate + 4 H+  (cytosol)
   Genes: WP_006460122.1

7. Phosphomethylpyrimidine kinase (PMPK), EC 2.7.4.7
   4-Amino-2-methyl-5-phosphomethylpyrimidine + ATP → 2-Methyl-4-amino-5-hydroxymethylpyrimidine diphosphate + ADP  (cytosol)
   Genes: WP_006459843.1

8. 2-Methyl-4-amino-5-hydroxymethylpyrimidine diphosphatase (2MAHMP)
   2-Methyl-4-amino-5-hydroxymethylpyrimidine diphosphate + H2O → 4-Amino-2-methyl-5-phosphomethylpyrimidine + H+ + Phosphate  (cytosol)
   Genes: WP_006460251.1

9. Thiamine-phosphate diphosphorylase (TMPPP), EC 2.5.1.3
   2-Methyl-4-amino-5-hydroxymethylpyrimidine diphosphate + 4-Methyl-5-(2-phosphoethyl)-thiazole + H+ → Diphosphate + Thiamin monophosphate  (cytosol)
   Genes: WP_006459844.1

10. Thiamine-phosphate kinase (TMPK), EC 2.7.4.16
   ATP + Thiamin monophosphate → ADP + Thiamine diphosphate  (cytosol)
   Genes: WP_006459207.1

11. 4-amino-2-methyl-5-phosphomethylpyrimidine synthetase (AMPMS2)
   5-amino-1-(5-phospho-D-ribosyl)imidazole + H2O + NAD+ → 4-Amino-2-methyl-5-phosphomethylpyrimidine + 2 Formate + 3 H+ + NADH  (cytosol)
   Genes: WP_006460122.1

12. Aspartate 1-decarboxylase (ASP1DC), EC 4.1.1.15
   L-Aspartate + H+ → Beta-Alanine + CO2  (cytosol)
   Genes: WP_006459919.1

13. Pantothenate synthase (PANTS), EC 6.3.2.1
   Beta-Alanine + ATP + (R)-Pantoate → AMP + H+ + (R)-Pantothenate + Diphosphate  (cytosol)
   Genes: WP_006459918.1

14. Pantothenate kinase (PNTK), EC 2.7.1.33
   ATP + (R)-Pantothenate → D-4'-Phosphopantothenate + ADP + H+  (cytosol)
   Genes: WP_084332751.1

15. Phosphopantothenate-cysteine ligase (PPNCL2), EC 6.3.2.5
   D-4'-Phosphopantothenate + CTP + L-Cysteine → N-((R)-4-Phosphopantothenoyl)-L-cysteine + CMP + H+ + Diphosphate  (cytosol)
   Genes: WP_006459573.1

16. Phosphopantothenoylcysteine decarboxylase (PPCDC), EC 4.1.1.36
   N-((R)-4-Phosphopantothenoyl)-L-cysteine + H+ → CO2 + Pantetheine 4'-phosphate  (cytosol)
   Genes: WP_006459573.1

17. Pantetheine-phosphate adenylyltransferase (PTPATi), EC 2.7.7.3
   ATP + H+ + Pantetheine 4'-phosphate → Dephospho-CoA + Diphosphate  (cytosol)
   Genes: WP_006459739.1

18. Dephospho-CoA kinase (DPCOAK), EC 2.7.1.24
   ATP + Dephospho-CoA → ADP + CoA + H+  (cytosol)
   Genes: WP_006459515.1

19. L-aspartate oxidase (ASPO3)
   L-Aspartate + Ubiquinone-8 → H+ + Iminoaspartate + Ubiquinol-8  (cytosol)
   Genes: WP_006459060.1

20. Quinolinate synthase (QULNS), EC 2.5.1.72
   Dihydroxyacetone phosphate + Iminoaspartate → 2 H2O + Phosphate + Quinolinate  (cytosol)
   Genes: WP_006459198.1

21. Nicotinate-nucleotide diphosphorylase (carboxylating) (NNDPR), EC 2.4.2.19
   2 H+ + 5-Phospho-alpha-D-ribose 1-diphosphate + Quinolinate → CO2 + Nicotinate D-ribonucleotide + Diphosphate  (cytosol)
   Genes: WP_006460397.1

22. L-aspartate oxidase (ASPO5), EC 1.5.99
   L-Aspartate + Fumarate → H+ + Iminoaspartate + Succinate  (cytosol)
   Genes: WP_006459060.1

23. L-aspartate oxidase (ASPO6), EC 1.4.3.16
   L-Aspartate + O2 → H+ + Hydrogen peroxide + Iminoaspartate  (cytosol)
   Genes: WP_006459060.1

24. Biotin synthase (ala-L producing) (BTS2)
   L-Cysteine + Dethiobiotin → L-Alanine + Biotin + 2 H+  (cytosol)
   Genes: WP_006460153.1

25. Alanine transaminase (ALATA_L2)
   L-Alanine + Pyridoxal 5'-phosphate → Pyridoxamine 5'-phosphate + Pyruvate  (cytosol)
   Genes: WP_006459214.1

26. Hypothetical enyme (HYPOE), EC 3.1.3.74
   H2O + Pyridoxamine 5'-phosphate → Phosphate + Pyridoxamine  (cytosol)

27. Pyridoxamine 5'-phosphate oxidase (PYAM5PO), EC 1.4.3.5
   H2O + O2 + Pyridoxamine 5'-phosphate → Hydrogen peroxide + Ammonium + Pyridoxal 5'-phosphate  (cytosol)
   Genes: WP_006459368.1 or WP_006459785.1

28. D-alanine transaminase (ALATA_D2)
   D-Alanine + Pyridoxal 5'-phosphate → Pyridoxamine 5'-phosphate + Pyruvate  (cytosol)
   Genes: WP_006459214.1

29. Pyridoxal 5-phosphate phosphatase (PYDXPP), EC 3.1.3.74
   H2O + Pyridoxal 5'-phosphate → Phosphate + Pyridoxal  (cytosol)
   Genes: WP_006460251.1

30. Pyridoxal kinase (PYDXK), EC 2.7.1.35
   ATP + Pyridoxal → ADP + H+ + Pyridoxal 5'-phosphate  (cytosol)

31. Biotin synthase (BTS3r), EC 2.8.1.6
   Dethiobiotin + 2 Sulfur ⇌ Biotin + Hydrogen sulfide  (cytosol)

32. Biotin synthase (BTS4), EC 2.8.1.6
   S-Adenosyl-L-methionine + Dethiobiotin + Sulfur → Biotin + 5'-Deoxyadenosine + H+ + L-Methionine  (cytosol)
   Genes: WP_006460153.1

33. 5'-deoxyadenosine nuclosidase (5DOAN)
   5'-Deoxyadenosine + H2O → 5'-deoxyribose + Adenine  (cytosol)

34. Chorismate pyruvate lyase (CHRPL), EC 4.1.3.40
   Chorismate → 4-Hydroxybenzoate + Pyruvate  (cytosol)
   Genes: WP_006459699.1

35. Hydroxybenzoate octaprenyltransferase (HBZOPT), EC 2.5.1.39
   4-Hydroxybenzoate + All-trans-Octaprenyl diphosphate → 3-Octaprenyl-4-hydroxybenzoate + Diphosphate  (cytosol)
   Genes: WP_006460114.1

36. Octaprenyl-hydroxybenzoate decarboxylase (OPHBDC), EC 4.1.1.98
   3-Octaprenyl-4-hydroxybenzoate + H+ → 2-Octaprenylphenol + CO2  (cytosol)

37. 2-Octaprenylphenol hydroxylase (OPHHX)
   2-Octaprenylphenol + 0.5 O2 → 2-Octaprenyl-6-hydroxyphenol  (cytosol)
   Genes: WP_006459817.1

38. Cyclic pyranopterin monophosphate synthase (CPMPS), EC 4.1.99.18
   GTP + H2O → Cyclic pyranopterin monophosphate + Diphosphate  (cytosol)

39. Molybdopterin synthase (MPTS)
   Cyclic pyranopterin monophosphate + Cu2+ + 2 MoaD Protein with thiocarboxylate → 5 H+ + 2 MoaD Protein with carboxylate + Molybdopterin  (cytosol)
   Genes: WP_006460012.1 and WP_006460013.1

40. Molybdopterin synthase sulfurylase (MPTSS)
   ATP + H+ + MoaD Protein with carboxylate → MoaD Protein with bound AMP + Diphosphate  (cytosol)
   Genes: WP_006459460.1

41. MoaD sulfuration (nadh, assumed) (MOADSUx)
   IscS with bound sulfur + MoaD Protein with bound AMP + NADH → AMP + IscS sulfur acceptor protein + MoaD Protein with thiocarboxylate + NAD+  (cytosol)

42. ISC Cysteine desulfuration (ICYSDS)
   L-Cysteine + IscS sulfur acceptor protein → L-Alanine + IscS with bound sulfur  (cytosol)

43. Molybdopterin adenylyltransferase (MPTAT), EC 2.7.7.75
   ATP + H+ + Molybdopterin → Adenylated molybdopterin + Diphosphate  (cytosol)
   Genes: WP_006460646.1

44. Bis-molybdenum cofactor synthase (BMOCOS)
   Molybdenum cofactor + Adenylated molybdopterin → AMP + Bis-molybdenum cofactor + Cu2+  (cytosol)
   Genes: WP_006460011.1 or WP_006460306.1

45. Bis-molybdopterin guanine dinucleotide synthase (single GDP) (BMOGDS1)
   Bis-molybdenum cofactor + GTP + H+ → Bis-molybdopterin mono-guanine dinucleotide + Diphosphate  (cytosol)
   Genes: WP_006460305.1

46. Bis-molybdopterin guanine dinucleotide synthase (BMOGDS2)
   Bis-molybdopterin mono-guanine dinucleotide + GTP + H+ → Bis-molybdopterin guanine dinucleotide + Diphosphate  (cytosol)
   Genes: WP_006460305.1

47. Molybdenum cofactor synthase (MOCOS)
   2 H+ + Molybdate + Adenylated molybdopterin → AMP + Cu2+ + H2O + Molybdenum cofactor  (cytosol)
   Genes: WP_006460011.1 or WP_006460306.1

48. 3,4-Dihydroxy-2-butanone-4-phosphate synthase (DB4PS), EC 4.1.99.12
   D-Ribulose 5-phosphate → 3,4-dihydroxy-2-butanone 4-phosphate + Formate + H+  (cytosol)
   Genes: WP_006459210.1

49. Riboflavin synthase (RBFSa), EC 2.5.1.78
   4-(1-D-Ribitylamino)-5-aminouracil + 3,4-dihydroxy-2-butanone 4-phosphate → 6,7-Dimethyl-8-(1-D-ribityl)lumazine + 2 H2O + Phosphate  (cytosol)
   Genes: WP_041483178.1

50. Riboflavin synthase (RBFSb), EC 2.5.1.9
   2 6,7-Dimethyl-8-(1-D-ribityl)lumazine → 4-(1-D-Ribitylamino)-5-aminouracil + Riboflavin  (cytosol)
   Genes: WP_006459211.1

51. Riboflavin kinase (RBFK), EC 2.7.1.26
   ATP + Riboflavin → ADP + FMN + H+  (cytosol)
   Genes: WP_006459361.1

52. FMN adenylyltransferase (FMNAT), EC 2.7.7.2
   ATP + FMN + H+ → FAD + Diphosphate  (cytosol)
   Genes: WP_006459361.1

53. FMN reductase (FMNRx), EC 1.5.1.42
   FMN + H+ + NADH → Reduced FMN + NAD+  (cytosol)
   Genes: WP_006459684.1 or WP_006461020.1

54. FMN reductase (FMNRx2), EC 1.5.1.39
   FMN + H+ + NADPH → Reduced FMN + NADP+  (cytosol)
   Genes: WP_006459684.1 or WP_006461020.1

55. 1-Deoxy-D-xylulose kinase (DXYLK), EC 2.7.1
   ATP + 1-deoxy-D-xylulose → ADP + 1-deoxy-D-xylulose 5-phosphate + H+  (cytosol)
   Genes: WP_006460359.1

56. Pyridoxine 5'-phosphate synthase (PDX5PS)
   1-deoxy-D-xylulose 5-phosphate + NAD+ + O-Phospho-4-hydroxy-L-threonine → CO2 + H+ + 2 H2O + NADH + Pyridoxine 5'-phosphate + Phosphate  (cytosol)
   Genes: WP_006459052.1 and WP_006459887.1

57. Pyridoxine 5'-phosphate oxidase (PDX5POi), EC 1.4.3.5
   O2 + Pyridoxine 5'-phosphate → Hydrogen peroxide + Pyridoxal 5'-phosphate  (cytosol)
   Genes: WP_006459368.1 or WP_006459785.1

58. Thiazole phosphate synthesis (THZPSN)
   ATP + L-Cysteine + 1-deoxy-D-xylulose 5-phosphate + L-Tyrosine → 4-Methyl-5-(2-phosphoethyl)-thiazole + L-Alanine + AMP + CO2 + H+ + H2O + Diphosphate + 4-Hydroxy-benzyl alcohol  (cytosol)
   Genes: WP_006459207.1 or WP_006460119.1 or WP_006460121.1

59. Erythrose 4-phosphate dehydrogenase (E4PD), EC 1.2.1.72
   D-Erythrose 4-phosphate + H2O + NAD+ ⇌ 4-Phospho-D-erythronate + 2 H+ + NADH  (cytosol)
   Genes: WP_006459647.1 or WP_006460940.1

60. Erythronate 4-phosphate (4per) dehydrogenase (PERD), EC 1.1.1.290
   4-Phospho-D-erythronate + NAD+ ⇌ H+ + NADH + 2-Oxo-3-hydroxy-4-phosphobutanoate  (cytosol)
   Genes: WP_006460888.1

61. O-Phospho-4-hydroxy-L-threonine:2-oxoglutarate aminotransferase (OHPBAT), EC 2.6.1.52
   L-Glutamate + 2-Oxo-3-hydroxy-4-phosphobutanoate ⇌ 2-Oxoglutarate + O-Phospho-4-hydroxy-L-threonine  (cytosol)
   Genes: WP_006460272.1

62. FAD reductase (FADRx), EC 1.5.1.45
   FAD + H+ + NADH → FADH2 + NAD+  (cytosol)
   Genes: WP_006459684.1 or WP_006461020.1

63. Fe(III) reduction (FE3Ri)
   FADH2 + 2 Fe3+ → FAD + 2 Fe2+ + 2 H+  (cytosol)
   Genes: WP_006459684.1 or WP_006461020.1

64. Ferrochelatase (FCLT), EC 4.99.1.1
   Fe2+ + Protoporphyrin → 2 H+ + Protoheme  (cytosol)
   Genes: WP_006460838.1

65. SUF [2Fe-2S] Synthesis II (S2FE2SS2)
   ATP + FADH2 + 2 Fe2+ + H2O + SufBCD with bound [2Fe-2S] cluster + 2 SufSE with bound sulfur → ADP + FAD + 7 H+ + Phosphate + SufBCD with two bound [2Fe-2S] clusters + 2 SufSE sulfur acceptor complex  (cytosol)

66. SUF [4Fe-4S] Reduction (S4FE4SR)
   FADH2 + 2 H+ + SufBCD with two bound [2Fe-2S] clusters → FAD + SufBCD with bound [4Fe-4S] cluster  (cytosol)
   Genes: WP_006459526.1 and WP_006459528.1 and WP_006459529.1

67. SUF [4Fe-4S] Transfer (S4FE4ST)
   4 H+ + SufBCD with bound [4Fe-4S] cluster → [4Fe-4S] iron-sulfur cluster + SufBCD scaffold complex  (cytosol)

68. Lipoate synthase (LIPOS)
   [4Fe-4S] iron-sulfur cluster + 2 S-Adenosyl-L-methionine + H+ + NAD+ + Octanoate (protein bound) → [2Fe-2S] iron-sulfur cluster + 2 5'-Deoxyadenosine + 2 Fe2+ + Lipoate (protein bound) + 2 L-Methionine + NADH  (cytosol)
   Genes: WP_006459900.1

69. Biotin synthase (BTS5)
   [2Fe-2S] iron-sulfur cluster + S-Adenosyl-L-methionine + Dethiobiotin → [2Fe-1S] desulfurated iron-sulfur cluster + Biotin + 5'-Deoxyadenosine + H+ + L-Methionine  (cytosol)
   Genes: WP_006460153.1

70. SUF [2Fe-2S] regeneration (S2FE2SR)
   [2Fe-1S] desulfurated iron-sulfur cluster + ATP + H2O + SufBCD scaffold complex + SufSE with bound sulfur → ADP + 5 H+ + Phosphate + SufBCD with bound [2Fe-2S] cluster + SufSE sulfur acceptor complex  (cytosol)
   Genes: WP_006459525.1 and WP_006459526.1 and WP_006459528.1 and WP_006459529.1 and WP_006459914.1

71. SUF Cysteine desulfuration (SCYSDS)
   L-Cysteine + SufSE sulfur acceptor complex → L-Alanine + SufSE with bound sulfur  (cytosol)
   Genes: WP_006459525.1 and WP_006459914.1

72. Sirohydrochlorin ferrochelatase (SHCHF), EC 4.99.1.4
   Fe2+ + Sirohydrochlorin → 3 H+ + Siroheme  (cytosol)
   Genes: WP_006460308.1

73. GDP diphosphokinase (GDPDPK), EC 2.7.6.5
   ATP + GDP → AMP + H+ + Guanosine 3',5'-bis(diphosphate)  (cytosol)
   Genes: WP_006459696.1 or WP_006460331.1

74. Guanosine-3',5'-bis(diphosphate) 3'-diphosphatase (PPGPPDP), EC 3.1.7.2
   H2O + Guanosine 3',5'-bis(diphosphate) → GDP + Diphosphate  (cytosol)
   Genes: WP_006459696.1

75. Gamma-glutamylcysteine synthetase (GLUCYS), EC 6.3.2.2
   ATP + L-Cysteine + L-Glutamate → ADP + Gamma-L-Glutamyl-L-cysteine + H+ + Phosphate  (cytosol)

76. Glutathione synthetase (GTHS), EC 6.3.2.3
   ATP + Gamma-L-Glutamyl-L-cysteine + Glycine → ADP + Reduced glutathione + H+ + Phosphate  (cytosol)
   Genes: WP_006459781.1

77. Glutathione oxidoreductase (GTHOr), EC 1.8.1.7
   Oxidized glutathione + H+ + NADPH ⇌ 2 Reduced glutathione + NADP+  (cytosol)
   Genes: WP_006459668.1

78. Glutathione hydralase (periplasmic) (GTHRDHpp), EC 3.4.19, 3.4.19.13
   Reduced glutathione + H2O → Cys-Gly + L-Glutamate  (periplasm)
   Genes: WP_025299257.1

79. GTP cyclohydrolase I (GTPCI), EC 3.5.4.16
   GTP + H2O → 2-Amino-4-hydroxy-6-(erythro-1,2,3-trihydroxypropyl)dihydropteridine triphosphate + Formate + H+  (cytosol)
   Genes: WP_006459798.1

80. Dihydroneopterin triphosphate pyrophosphatase (DNTPPA), EC 3.6.1.67
   2-Amino-4-hydroxy-6-(erythro-1,2,3-trihydroxypropyl)dihydropteridine triphosphate + H2O → Dihydroneopterin monophosphate + H+ + Diphosphate  (cytosol)
   Genes: WP_006459248.1 or WP_006459516.1 or WP_006460392.1

81. Dihydroneopterin monophosphate dephosphorylase (DNMPPA), EC 3.6.1.-
   Dihydroneopterin monophosphate + H2O → Dihydroneopterin + Phosphate  (cytosol)
   Genes: WP_006459248.1 or WP_006460392.1

82. Dihydroneopterin aldolase reversible (DHNPA2r), EC 4.1.2.25
   Dihydroneopterin ⇌ 6-hydroxymethyl dihydropterin + Glycolaldehyde  (cytosol)
   Genes: WP_006460957.1

83. 6-hydroxymethyl-dihydropterin pyrophosphokinase (HPPK2), EC 2.7.6.3
   6-hydroxymethyl dihydropterin + ATP → 6-hydroxymethyl-dihydropterin pyrophosphate + AMP + H+  (cytosol)
   Genes: WP_006459916.1

84. GTP cyclohydrolase II (25drapp) (GTPCII2), EC 3.5.4.25
   GTP + 3 H2O → 2,5-Diamino-6-(ribosylamino)-4-(3H)-pyrimidinone 5'-phosphate + Formate + 2 H+ + Diphosphate  (cytosol)
   Genes: WP_006459210.1

85. Diaminohydroxyphosphoribosylaminopryrimidine deaminase (25drapp) (DHPPDA2), EC 3.5.4.26
   2,5-Diamino-6-(ribosylamino)-4-(3H)-pyrimidinone 5'-phosphate + H+ + H2O → 5-Amino-6-(5'-phosphoribosylamino)uracil + Ammonium  (cytosol)
   Genes: WP_006459212.1

86. 5-amino-6-(5-phosphoribosylamino)uracil reductase (APRAUR), EC 1.1.1.193
   5-Amino-6-(5'-phosphoribosylamino)uracil + H+ + NADPH → 5-Amino-6-(5'-phosphoribitylamino)uracil + NADP+  (cytosol)
   Genes: WP_006459212.1

87. Pyrimidine phosphatase (PMDPHT), EC 3.1.3.-
   5-Amino-6-(5'-phosphoribitylamino)uracil + H2O → 4-(1-D-Ribitylamino)-5-aminouracil + Phosphate  (cytosol)

88. GTP diphosphokinase (GTPDPK), EC 2.7.6.5
   ATP + GTP → AMP + Guanosine 3'-diphosphate 5'-triphosphate + H+  (cytosol)
   Genes: WP_006460331.1

89. Guanosine 3'-diphosphate 5'-triphosphate 3'-diphosphatase (GDPTPDP), EC 3.1.7.2
   Guanosine 3'-diphosphate 5'-triphosphate + H2O → GTP + Diphosphate  (cytosol)
   Genes: WP_006459696.1

90. Guanosine-5'-triphosphate,3'-diphosphate diphosphatase (GTPDPDP), EC 3.6.1.40
   Guanosine 3'-diphosphate 5'-triphosphate + H2O → H+ + Phosphate + Guanosine 3',5'-bis(diphosphate)  (cytosol)
   Genes: WP_006459748.1

91. Hydroxymethylpyrimidine kinase (ATP) (HMPK1), EC 2.7.1.49
   4-Amino-5-hydroxymethyl-2-methylpyrimidine + ATP → 4-Amino-2-methyl-5-phosphomethylpyrimidine + ADP + H+  (cytosol)
   Genes: WP_006459843.1

92. Isopentenyl-diphosphate D-isomerase (IPDDI), EC 5.3.3.2
   Isopentenyl diphosphate ⇌ Dimethylallyl diphosphate  (cytosol)
   Genes: WP_006460883.1

93. Dimethylallyltranstransferase (DMATT), EC 2.5.1.1
   Dimethylallyl diphosphate + Isopentenyl diphosphate → Geranyl diphosphate + Diphosphate  (cytosol)
   Genes: WP_006459202.1

94. Geranyltranstransferase (GRTT), EC 2.5.1.10
   Geranyl diphosphate + Isopentenyl diphosphate → Farnesyl diphosphate + Diphosphate  (cytosol)
   Genes: WP_006459202.1

95. Octaprenyl pyrophosphate synthase (OCTDPS), EC 2.5.1.90
   Farnesyl diphosphate + 5 Isopentenyl diphosphate → All-trans-Octaprenyl diphosphate + 5 Diphosphate  (cytosol)
   Genes: WP_006459560.1

96. 1,4-dihydroxy-2-naphthoate octaprenyltransferase (DHNAOT)
   1,4-Dihydroxy-2-naphthoate + All-trans-Octaprenyl diphosphate → 2-Demethylmenaquinone 8 + CO2 + H+ + Diphosphate  (cytosol)
   Genes: WP_006460341.1

97. S-adenosylmethione:2-demethylmenaquinone methyltransferase (AMMQT8_2)
   2-Demethylmenaquinone 8 + S-Adenosyl-L-methionine → S-Adenosyl-L-homocysteine + H+ + Menaquinone 8  (cytosol)
   Genes: WP_006459819.1

98. L-aspartate oxidase (ASPO4)
   L-Aspartate + Menaquinone 8 → H+ + Iminoaspartate + Menaquinol 8  (cytosol)
   Genes: WP_006459060.1

99. Undecaprenyl diphosphate synthase (UDCPDPS), EC 2.5.1, 2.5.1.31, 2.5.1.
   Farnesyl diphosphate + 8 Isopentenyl diphosphate → 8 Diphosphate + Undecaprenyl diphosphate  (cytosol)
   Genes: WP_006459147.1

100. Lipoyl(octanoyl) transferase (LIPOCT)
   H+ + Octanoyl-ACP (n-C8:0ACP) → Acyl carrier protein + Octanoate (protein bound)  (cytosol)
   Genes: WP_006459901.1

101. 3-methyl-2-oxobutanoate hydroxymethyltransferase (MOHMT), EC 2.1.2.11
   3-Methyl-2-oxobutanoate + H2O + 5,10-Methylenetetrahydrofolate → 2-Dehydropantoate + 5,6,7,8-Tetrahydrofolate  (cytosol)
   Genes: WP_006459917.1

102. 2-dehydropantoate 2-reductase (DPR), EC 1.1.1.169
   2-Dehydropantoate + H+ + NADPH → NADP+ + (R)-Pantoate  (cytosol)

103. NAD diphosphatase (NADDP), EC 3.6.1.9
   H2O + NAD+ → AMP + 2 H+ + NMN  (cytosol)
   Genes: WP_006460356.1

104. Nicotinamide-nucleotide adenylyltransferase (NMNAT), EC 2.7.7.18
   ATP + H+ + NMN → NAD+ + Diphosphate  (cytosol)
   Genes: WP_051418495.1

105. NAD kinase (NADK), EC 2.7.1.23
   ATP + NAD+ → ADP + H+ + NADP+  (cytosol)
   Genes: WP_006459232.1

106. NAD synthase (nh3) (NADS1), EC 6.3.1.5
   ATP + Deamino-NAD+ + Ammonium → AMP + H+ + NAD+ + Diphosphate  (cytosol)
   Genes: WP_006459307.1

107. Naphthoate synthase (NPHS), EC 4.1.3.36
   O-Succinylbenzoyl-CoA → CoA + 1,4-Dihydroxy-2-naphthoate  (cytosol)
   Genes: WP_006461031.1

108. Ribosylnicotinamide kinase (RNMK), EC 2.7.1.22
   ATP + N Ribosylnicotinamide C11H15N2O5 → ADP + H+ + NMN  (cytosol)

109. Coproporphyrinogen oxidase (O2 required) (CPPPGO), EC 1.3.3.3
   Coproporphyrinogen III + 2 H+ + O2 → 2 CO2 + 2 H2O + Protoporphyrinogen IX  (cytosol)
   Genes: WP_006460052.1

110. Protoporphyrinogen oxidase (aerobic) (PPPGO), EC 1.3.3.4
   1.5 O2 + Protoporphyrinogen IX → 3 H2O + Protoporphyrin  (cytosol)
   Genes: WP_006459459.1 or WP_006460469.1

111. Oxygen Independent coproporphyrinogen-III oxidase (CPPPGO2), EC 1.3.99.22
   2 S-Adenosyl-L-methionine + Coproporphyrinogen III → 2 CO2 + 2 5'-Deoxyadenosine + 2 L-Methionine + Protoporphyrinogen IX  (cytosol)
   Genes: WP_006459352.1 or WP_006459715.1

112. Glutamate-1-semialdehyde aminotransferase (G1SAT), EC 5.4.3.8
   L-Glutamate 1-semialdehyde ⇌ 5-Amino-4-oxopentanoate  (cytosol)
   Genes: WP_006460652.1

113. Porphobilinogen synthase (PPBNGS), EC 4.2.1.24
   2 5-Amino-4-oxopentanoate → H+ + 2 H2O + Porphobilinogen  (cytosol)
   Genes: WP_006459691.1

114. Hydroxymethylbilane synthase (HMBS), EC 4.3.1.8
   H2O + 4 Porphobilinogen → Hydroxymethylbilane + 4 Ammonium  (cytosol)
   Genes: WP_006460084.1

115. Uroporphyrinogen-III synthase (UPP3S), EC 4.2.1.75
   Hydroxymethylbilane → H2O + Uroporphyrinogen III  (cytosol)
   Genes: WP_006460085.1

116. Uroporphyrinogen methyltransferase (UPP3MT), EC 2.1.1.107
   2 S-Adenosyl-L-methionine + Uroporphyrinogen III → 2 S-Adenosyl-L-homocysteine + Dihydrosirohydrochlorin + H+  (cytosol)
   Genes: WP_006460308.1

117. Sirohydrochlorin dehydrogenase (NAD) (SHCHD2), EC 1.3.1.76
   Dihydrosirohydrochlorin + NAD+ → H+ + NADH + Sirohydrochlorin  (cytosol)
   Genes: WP_006460308.1

118. Uroporphyrinogen decarboxylase (uroporphyrinogen III) (UPPDC1), EC 4.1.1.37
   4 H+ + Uroporphyrinogen III → 4 CO2 + Coproporphyrinogen III  (cytosol)
   Genes: WP_006460142.1

119. Glutamyl-tRNA reductase (GLUTRR), EC 1.2.1.70
   L-Glutamyl-tRNA(Glu) + H+ + NADPH → L-Glutamate 1-semialdehyde + NADP+ + TRNA (Glu)  (cytosol)
   Genes: WP_006459457.1

120. Glutamyl-tRNA synthetase (GLUTRS), EC 6.1.1.24
   ATP + L-Glutamate + TRNA (Glu) → AMP + L-Glutamyl-tRNA(Glu) + Diphosphate  (cytosol)
   Genes: WP_006460364.1 or WP_006461075.1

Genes: WP_006460251.1, WP_006459320.1, WP_006459321.1, WP_006459214.1, WP_006459819.1, WP_006460122.1, WP_006459212.1, WP_006459919.1, WP_006459060.1, WP_006460011.1, WP_006460306.1, WP_006460305.1, WP_006460153.1, WP_006459699.1, WP_006460052.1, WP_006459352.1, WP_006459715.1, WP_006459210.1, WP_006459756.1, WP_006460949.1, WP_006459437.1, WP_006460341.1, WP_006460957.1, WP_006459430.1, WP_006459202.1, WP_006459248.1, WP_006460392.1, WP_006459516.1, WP_006459515.1, WP_006460359.1, WP_006459647.1, WP_006460940.1, WP_006459684.1, WP_006461020.1, WP_006460838.1, WP_006459361.1, WP_006460652.1, WP_006459696.1, WP_006460331.1, WP_006459457.1, WP_006460364.1, WP_006461075.1, WP_006459668.1, WP_025299257.1, WP_006459781.1, WP_006459798.1, WP_006459748.1, WP_006460114.1, WP_006460084.1, WP_006459843.1, WP_006459916.1, WP_006460883.1, WP_006459901.1, WP_006459900.1, WP_006459917.1, WP_006460646.1, WP_006460012.1, WP_006460013.1, WP_006459460.1, WP_006460356.1, WP_006459232.1, WP_006459307.1, WP_051418495.1, WP_006460397.1, WP_006461031.1, WP_006459560.1, WP_006460272.1, WP_006459817.1, WP_006459918.1, WP_006459368.1, WP_006459785.1, WP_006459052.1, WP_006459887.1, WP_006460888.1, WP_084332751.1, WP_006459691.1, WP_006459573.1, WP_006459459.1, WP_006460469.1, WP_006459739.1, WP_006459198.1, WP_041483178.1, WP_006459211.1, WP_006459525.1, WP_006459526.1, WP_006459528.1, WP_006459529.1, WP_006459914.1, WP_006460308.1, WP_006459207.1, WP_006460119.1, WP_006460121.1, WP_006459844.1, WP_006459147.1, WP_006460085.1, WP_006460142.1